MapMan bin: RNA biosynthesis > transcriptional regulation > GRF-GIF transcription factor complex > component GRF
Species: Digitaria exilis
Database: MapMan bin assignment (PLAZA 5.0)
Identifier: 15.5.50.1
Parent bin: RNA biosynthesis > transcriptional regulation > GRF-GIF transcription factor complex

Genes assigned to this bin (21):
Dexi1A01G0023270, Dexi1A01G0024330, Dexi1A01G0027650, Dexi1B01G0022260, Dexi1B01G0023380, Dexi1B01G0027860, Dexi2A01G0026260, Dexi2B01G0024900, Dexi4A01G0001100, Dexi4A01G0007340, Dexi4B01G0001210, Dexi4B01G0007670, Dexi7A01G0017820, Dexi7B01G0018470, Dexi8A01G0012260, Dexi8B01G0011090, Dexi9A01G0010230, Dexi9A01G0013610, Dexi9B01G0009820, Dexi9B01G0015000, DexiUA01G0000870
